A KEGG organism pathway
Organism: Thiomicrospira aerophila (Prokaryotes > Bacteria > other Gammaproteobacteria > Thiomicrospira)
The steps and any description are KEGG's general ones. This genome's genes are matched to them by orthology.

[Genes]
  THIAE_04575: DNA polymerase III subunit epsilon [K02342; EC 2.7.7.7]
  THIAE_04735: DNA polymerase III subunit epsilon [K02342; EC 2.7.7.7]
  THIAE_06880: DNA polymerase III subunit epsilon [K02342; EC 2.7.7.7]
  THIAE_09395: exonuclease [K02342; EC 2.7.7.7]
  dnaE (THIAE_04545): DNA polymerase III subunit alpha [K02337; EC 2.7.7.7]
  THIAE_08325: DNA polymerase III subunit gamma/tau [K02343; EC 2.7.7.7]
  THIAE_03205: DNA polymerase III subunit delta' [K02341; EC 2.7.7.7]
  THIAE_08855: DNA polymerase III subunit delta [K02340; EC 2.7.7.7]
  THIAE_09160: DNA polymerase III subunit chi [K02339; EC 2.7.7.7]
  THIAE_00010: DNA polymerase III subunit beta [K02338; EC 2.7.7.7]
  THIAE_04940: DNA helicase [K02314; EC 5.6.2.3]
  THIAE_08615: DNA primase [K02316; EC 2.7.7.101]
  THIAE_00995: single-stranded DNA-binding protein [K03111]
  rnhA (THIAE_05555): ribonuclease H [K03469; EC 3.1.26.4]
  THIAE_04080: ribonuclease HII [K03470; EC 3.1.26.4]
  THIAE_10085: DNA polymerase I [K02335; EC 2.7.7.7]
  THIAE_05325: NAD-dependent DNA ligase LigA [K01972; EC 6.5.1.2]

Name of this pathway: DNA replication - Thiomicrospira aerophila
KEGG pathway tao03030
Class: Genetic Information Processing > Replication and repair
